One subsystem of EMBL GEMs Actinomyces vaccimaxillae DSM 15804, a genome-scale metabolic model of Actinomyces vaccimaxillae DSM 15804: 15 reactions and 15 genes.
The model file names no subsystems; reactions are grouped by the subsystem or pathway that their identifiers have in BiGG, VMH, KEGG or MetaCyc, so a group may be only a fragment of its pathway.

reaction | equation | compartment | EC | gene rule | PMID
Acetylornithine deacetylase | N2-Acetyl-L-ornithine + H2O => Acetate + Ornithine | cytosol | 3.5.1.16 | - | -
Ornithine carbamoyltransferase | Carbamoyl phosphate + Ornithine <=> L-Citrulline + H+ + Phosphate | cytosol | 2.1.3.3 | WP_022867613.1 or WP_083940739.1 | -
Argininosuccinate synthase | L-Aspartate + ATP + L-Citrulline => AMP + N(omega)-(L-Arginino)succinate + H+ + Diphosphate | cytosol | 6.3.4.5 | WP_022868453.1 | -
Argininosuccinate lyase | N(omega)-(L-Arginino)succinate <=> L-Arginine + Fumarate | cytosol | 4.3.2.1 | WP_022868455.1 | -
Acetylornithine transaminase | N2-Acetyl-L-ornithine + 2-Oxoglutarate <=> N-Acetyl-L-glutamate 5-semialdehyde + L-Glutamate | cytosol | 2.6.1.11 | WP_083940818.1 | -
N-acetyl-g-glutamyl-phosphate reductase | N-Acetyl-L-glutamate 5-semialdehyde + NADP+ + Phosphate <=> N-Acetyl-L-glutamyl 5-phosphate + H+ + NADPH | cytosol | 1.2.1.38 | WP_022868449.1 | -
N-acetylglutamate synthase | Acetyl-CoA + L-Glutamate => N-Acetyl-L-glutamate + CoA + H+ | cytosol | 2.3.1.1 | WP_022867461.1 or WP_026459486.1 | -
Acetylglutamate kinase | N-Acetyl-L-glutamate + ATP => N-Acetyl-L-glutamyl 5-phosphate + ADP | cytosol | 2.7.2.8 | WP_026459311.1 | -
Glutamate 5-kinase | ATP + L-Glutamate => ADP + L-Glutamate 5-phosphate | cytosol | 2.7.2.11 | WP_040434698.1 | -
Glutamate-5-semialdehyde dehydrogenase | L-Glutamate 5-phosphate + H+ + NADPH => L-Glutamate 5-semialdehyde + NADP+ + Phosphate | cytosol | 1.2.1.41 | WP_026459391.1 | -
L-glutamate 5-semialdehyde dehydratase (spontaneous) | L-Glutamate 5-semialdehyde => 1-Pyrroline-5-carboxylate + H+ + H2O | cytosol | - | none (spontaneous) | -
Pyrroline-5-carboxylate reductase | 1-Pyrroline-5-carboxylate + 2 H+ + NADPH => NADP+ + L-Proline | cytosol | 1.5.1.2 | WP_022868257.1 | -
Glutamate 5 semialdehyde dehydrogenase | L-Glutamate 5-phosphate + H+ + NADH => L-Glutamate 5-semialdehyde + NAD+ + Phosphate | cytosol | 1.2.1.41 | WP_026459391.1 | -
Carbamoyl-phosphate synthase (glutamine-hydrolysing) | 2 ATP + L-Glutamine + H2O + Bicarbonate => 2 ADP + Carbamoyl phosphate + L-Glutamate + 2 H+ + Phosphate | cytosol | 6.3.5.5 | WP_022867779.1 or WP_022867780.1 or (WP_022867779.1 and WP_022867780.1) | -
Succinate-semialdehyde dehydrogenase (NAD) | H2O + NAD+ + Succinic semialdehyde => 2 H+ + NADH + Succinate | cytosol | 1.2.1.24 | WP_022869006.1 | -

Genes: WP_026459311.1, WP_022867461.1, WP_026459486.1, WP_083940818.1, WP_022868449.1, WP_022868455.1, WP_022868453.1, WP_022867779.1, WP_022867780.1, WP_026459391.1, WP_040434698.1, WP_022867613.1, WP_083940739.1, WP_022868257.1, WP_022869006.1

Subsystem: Arginine and proline metabolism